NAD Phosphorylation and Dephosphorylation (SMP0359582)

Organism: Escherichia coli E24377A
Category: Metabolite Pathway / Metabolic
Propagated by homology from SMP0002093

Summary:
NAD kinase is required for converting NAD to NADP in various organisms such as groups of archaea, eubacteria and eukaryotes. For example, NAD kinase has shown its important role for the growth in Salmonella enterica and the importance in E.coli. NADP can be converted back to NAD via facilitation of alkaline phosphatase with water (hydroxylation).

Reactions among these elements:
1. Adenosine triphosphate + NAD => Adenosine diphosphate + NADP; enzyme: NAD kinase
2. NAD => NADP; enzyme: NAD kinase
3. NADP + Water => NAD + Phosphate; enzyme: alkaline phosphatase

Proteins:
NAD kinase; Alkaline phosphatase; NAD(P) transhydrogenase subunit alpha; NAD(P) transhydrogenase subunit beta

Genes in the diagram:
nadK, phoA, pntA, pntB

Compounds and other labels in the diagram:
Adenosine diphosphate; Adenosine triphosphate; Hydrogen Ion; NAD; NADH; NADP; NADPH; Phosphate; Water

References:
PMID 11488932, PMID 3025169, PMID 15855156, PMID 3045828, PMID 2345142, PMID 6273802, PMID 3525165, PMID 1633824, PMID 9097039